Organism: Capsicum annuum
Source: MapMan bin assignment (PLAZA 5.0)

Hydrolase acting on ester bond (30):
CAN.G610.73, CAN.G400.15, CAN.G116.17, CAN.G226.22, CAN.G1312.13, CAN.G676.7, CAN.G1312.16, CAN.G116.16, CAN.G3.3, CAN.G206.167, CAN.G1181.5, CAN.G1312.15, CAN.G322.65, CAN.G1181.4, CAN.G351.11, CAN.G322.64, CAN.G504.88, CAN.G890.24, CAN.G798.30, CAN.G32.1, CAN.G890.25, CAN.G1323.17, CAN.G798.31, CAN.G1099.17, CAN.G374.10,
CAN.G619.21, CAN.G1.29, CAN.G362.7, CAN.G553.8, CAN.G300.3

Glycosylase (179):
CAN.G100.20, CAN.G1005.12, CAN.G1008.13, CAN.G1012.1, CAN.G1013.27, CAN.G1017.1, CAN.G1034.45, CAN.G1044.4, CAN.G1093.1, CAN.G11.33, CAN.G1116.8, CAN.G1129.24, CAN.G1129.25, CAN.G1158.4, CAN.G1170.5, CAN.G118.15, CAN.G1181.12, CAN.G1186.15, CAN.G1226.2, CAN.G1237.8, CAN.G124.14, CAN.G126.23, CAN.G1274.21, CAN.G1277.1, CAN.G128.13,
CAN.G1280.11, CAN.G1280.14, CAN.G134.104, CAN.G134.61, CAN.G134.68, CAN.G1358.9, CAN.G1366.1, CAN.G1366.2, CAN.G1366.3, CAN.G1366.4, CAN.G1366.6, CAN.G1374.7, CAN.G1391.4, CAN.G1393.10, CAN.G1393.7, CAN.G1393.8, CAN.G1393.9, CAN.G14.27, CAN.G1409.1, CAN.G1412.1, CAN.G143.61, CAN.G1456.6, CAN.G1500.1, CAN.G1500.2, CAN.G1506.3,
CAN.G1558.1, CAN.G1591.10, CAN.G162.134, CAN.G162.83, CAN.G162.84, CAN.G1628.2, CAN.G1656.7, CAN.G1661.24, CAN.G1664.8, CAN.G1711.1, CAN.G1711.2, CAN.G1731.4, CAN.G1781.14, CAN.G1858.1, CAN.G186.47, CAN.G186.48, CAN.G186.50, CAN.G186.51, CAN.G186.52, CAN.G195.10, CAN.G1964.2, CAN.G2.42, CAN.G206.16, CAN.G212.4, CAN.G219.35,
CAN.G222.107, CAN.G222.86, CAN.G236.2, CAN.G24.6, CAN.G244.8, CAN.G262.19, CAN.G278.9, CAN.G306.12, CAN.G307.13, CAN.G307.14, CAN.G307.15, CAN.G307.19, CAN.G316.3, CAN.G317.5, CAN.G32.12, CAN.G339.11, CAN.G339.13, CAN.G339.14, CAN.G339.2, CAN.G339.4, CAN.G339.5, CAN.G357.4, CAN.G357.7, CAN.G361.12, CAN.G394.1,
CAN.G394.107, CAN.G394.59, CAN.G395.50, CAN.G399.11, CAN.G407.103, CAN.G407.96, CAN.G419.21, CAN.G423.45, CAN.G434.4, CAN.G439.34, CAN.G439.5, CAN.G439.6, CAN.G444.5, CAN.G46.40, CAN.G46.41, CAN.G46.42, CAN.G460.6, CAN.G477.1, CAN.G478.2, CAN.G481.38, CAN.G483.4, CAN.G489.1, CAN.G500.18, CAN.G502.23, CAN.G517.7,
CAN.G520.11, CAN.G520.21, CAN.G520.24, CAN.G520.25, CAN.G520.26, CAN.G520.29, CAN.G520.30, CAN.G526.8, CAN.G532.110, CAN.G532.23, CAN.G538.13, CAN.G542.13, CAN.G546.18, CAN.G566.30, CAN.G566.31, CAN.G566.32, CAN.G567.49, CAN.G567.59, CAN.G585.30, CAN.G59.12, CAN.G64.30, CAN.G643.6, CAN.G65.221, CAN.G65.224, CAN.G65.226,
CAN.G65.227, CAN.G65.228, CAN.G660.23, CAN.G675.19, CAN.G676.52, CAN.G676.53, CAN.G691.10, CAN.G691.9, CAN.G698.9, CAN.G701.2, CAN.G71.9, CAN.G710.43, CAN.G74.44, CAN.G74.45, CAN.G74.46, CAN.G78.114, CAN.G78.63, CAN.G78.64, CAN.G794.2, CAN.G801.17, CAN.G82.1, CAN.G837.22, CAN.G861.13, CAN.G861.23, CAN.G862.59,
CAN.G950.13, CAN.G960.52, CAN.G983.3, CAN.G986.21

Hydrolase acting on peptide bond (44):
CAN.G676.5, CAN.G370.87, CAN.G1034.43, CAN.G484.108, CAN.G265.12, CAN.G370.84, CAN.G2032.2, CAN.G485.17, CAN.G676.6, CAN.G1194.19, CAN.G524.3, CAN.G668.42, CAN.G749.36, CAN.G1928.2, CAN.G865.7, CAN.G390.8, CAN.G2419.1, CAN.G2.35, CAN.G758.10, CAN.G702.30, CAN.G307.25, CAN.G370.90, CAN.G370.62, CAN.G660.16, CAN.G638.79,
CAN.G112.24, CAN.G1220.1, CAN.G394.38, CAN.G370.59, CAN.G680.16, CAN.G11.5, CAN.G676.2, CAN.G3380.1, CAN.G68.20, CAN.G2004.2, CAN.G303.14, CAN.G749.34, CAN.G2806.2, CAN.G718.1, CAN.G358.128, CAN.G311.90, CAN.G676.1, CAN.G183.16, CAN.G1543.9

Hydrolase acting on carbon-nitrogen bond, other than peptide bond (5):
CAN.G1223.1, CAN.G127.1, CAN.G362.46, CAN.G1645.7, CAN.G745.28

Hydrolase acting on acid anhydride (22):
CAN.G660.24, CAN.G181.37, CAN.G126.46, CAN.G149.10, CAN.G476.2, CAN.G500.97, CAN.G1966.1, CAN.G874.25, CAN.G566.48, CAN.G900.34, CAN.G1268.10, CAN.G767.19, CAN.G128.127, CAN.G900.33, CAN.G3.27, CAN.G473.29, CAN.G220.13, CAN.G68.18, CAN.G681.12, CAN.G809.34, CAN.G587.17, CAN.G78.14

MapMan bin: Enzyme classification > EC_3 hydrolases
Identifier: 50.3
Parent bin: Enzyme classification
Child terms with annotated genes: Enzyme classification > EC_3 hydrolases > EC_3.1 hydrolase acting on ester bond (30); Enzyme classification > EC_3 hydrolases > EC_3.2 glycosylase (179); Enzyme classification > EC_3 hydrolases > EC_3.4 hydrolase acting on peptide bond (peptidase) (44); Enzyme classification > EC_3 hydrolases > EC_3.5 hydrolase acting on carbon-nitrogen bond, other than peptide bond (5); Enzyme classification > EC_3 hydrolases > EC_3.6 hydrolase acting on acid anhydride (22)
